Phosphatidylinositol phosphate biosynthesis in Glycomyces terrestris

Class: Phospholipid metabolism. Proteins placed by automatic annotation (unreviewed entries).

Member. Genes: EIW28_02580 (A0A426V469)
  a CDP-1,2-diacyl-sn-glycerol + 1D-myo-inositol 3-phosphate = a 1,2-diacyl-sn-glycero-3-phospho-(1D-myo-inositol-3-phosphate) + CMP + H(+) [RHEA:60504]
  1,2-di-(9Z-octadecenoyl)-sn-glycero-3-cytidine-5'-diphosphate + 1D-myo-inositol 3-phosphate = 1,2-di-(9Z-octadecenoyl)-sn-glycero-3-phospho-(1D-myo-inositol-3-phosphate) + CMP + H(+) [RHEA:61216]
